# Amino acid metabolism > amino acid degradation > branched-chain amino acids > branched-chain alpha-keto acid dehydrogenase complex

Organism: Spirodela polyrhiza
Source: MapMan bin assignment (MapMan store resource 545)

Amino acid metabolism > amino acid degradation > branched-chain amino acids > branched-chain alpha-keto acid dehydrogenase complex > E1 2-oxoisovalerate dehydrogenase subcomplex (2):
spipo4g0096000, spipo2g0011400

Amino acid metabolism > amino acid degradation > branched-chain amino acids > branched-chain alpha-keto acid dehydrogenase complex > lipoamide acyltransferase component E2 (1):
spipo22g0014600

Amino acid metabolism > amino acid degradation > branched-chain amino acids > branched-chain alpha-keto acid dehydrogenase complex > dihydrolipoamide dehydrogenase component E3 (1):
spipo6g0029900

Identifier: 4.6.7.2
Parent bin: Amino acid metabolism > amino acid degradation > branched-chain amino acids
Child terms with annotated genes: Amino acid metabolism > amino acid degradation > branched-chain amino acids > branched-chain alpha-keto acid dehydrogenase complex > E1 2-oxoisovalerate dehydrogenase subcomplex (2); Amino acid metabolism > amino acid degradation > branched-chain amino acids > branched-chain alpha-keto acid dehydrogenase complex > lipoamide acyltransferase component E2 (1); Amino acid metabolism > amino acid degradation > branched-chain amino acids > branched-chain alpha-keto acid dehydrogenase complex > dihydrolipoamide dehydrogenase component E3 (1)
